Glycine and Serine Metabolism in Nocardia tenerifensis NBRC 101015
Subsystem of EMBL GEMs Nocardia tenerifensis NBRC 101015, a genome-scale metabolic model of Nocardia tenerifensis NBRC 101015. It holds 9 reactions and 12 genes.
The model file names no subsystems; reactions are grouped by the subsystem or pathway that their identifiers have in BiGG, VMH, KEGG or MetaCyc, so a group may be only a fragment of its pathway.

- NADP+ + D-Serine <=> 2-Aminomalonate semialdehyde + H+ + NADPH in the cytosol. D-serine dehydrogenase, encoded by WP_040737979.1 or WP_040739449.1.
- NADP+ + L-Serine <=> 2-Aminomalonate semialdehyde + H+ + NADPH in the cytosol. L-serine dehydrogenase (EC 1.1.1.276), encoded by WP_040737979.1 or WP_040739449.1.
- ATP + (R)-Glycerate => D-Glycerate 2-phosphate + ADP + H+ in the cytosol. Glycerate kinase (EC 2.7.1.31), encoded by WP_040739918.1.
- 3-Phospho-D-glycerate + NAD+ => 3-Phosphohydroxypyruvate + H+ + NADH in the cytosol. Phosphoglycerate dehydrogenase (EC 1.1.1.95), encoded by WP_040737567.1 or WP_040742311.1.
- 3-Phosphohydroxypyruvate + L-Glutamate => 2-Oxoglutarate + O-Phospho-L-serine in the cytosol. Phosphoserine transaminase (EC 2.6.1.52), encoded by WP_040731054.1.
- H2O + O-Phospho-L-serine => Phosphate + L-Serine in the cytosol. Phosphoserine phosphatase (L-serine) (EC 3.1.3.3), encoded by WP_040737658.1 or WP_051187337.1.
- L-Serine + 5,6,7,8-Tetrahydrofolate <=> Glycine + H2O + 5,10-Methylenetetrahydrofolate in the cytosol. Glycine hydroxymethyltransferase, reversible (EC 2.1.2.1), encoded by WP_040738694.1.
- Acetyl-CoA + Glycine <=> L-2-Amino-3-oxobutanoate + CoA in the cytosol. Glycine C-acetyltransferase (EC 2.3.1.37), encoded by WP_040735188.1.
- L-Serine => Ammonium + Pyruvate in the cytosol. L-serine deaminase (EC 4.3.1.19), encoded by WP_051186406.1 or WP_083894406.1.

Genes: WP_040737979.1, WP_040739449.1, WP_040738694.1, WP_040735188.1, WP_040739918.1, WP_040737567.1, WP_040742311.1, WP_040731054.1, WP_040737658.1, WP_051187337.1, WP_051186406.1, WP_083894406.1